Organism: Dioscorea dumetorum
Source: MapMan bin assignment (PLAZA 5.0)

Genes assigned to this bin (3):
- DDU693G0422
- DDU693G0730
- DDU693G0839

MapMan bin: Phytohormone action > abscisic acid > biosynthesis > abscisic aldehyde oxidase
Identifier: 11.1.1.7
Parent bin: Phytohormone action > abscisic acid > biosynthesis
